A KEGG organism pathway
Organism: Pectobacterium odoriferum (Prokaryotes > Bacteria > Enterobacteria > Pectobacterium)
Genes are placed on KEGG's reference pathway by orthology. The organism may not use every step.

Reactions:
- Chloroacetic acid => Glycolate. Chloroacetic acid + H2O <=> Glycolate + Hydrochloric acid (R05287, EC 3.8.1.2). Catalysed by 2-haloacid dehalogenase: BCS7_18675.
- trans-3-Chloro-2-propene-1-ol => trans-3-Chloroallyl aldehyde. trans-3-Chloro-2-propene-1-ol + NAD+ <=> trans-3-Chloroallyl aldehyde + NADH + H+ (R05233, EC 1.1.1.1). Catalysed by S-(hydroxymethyl)glutathione dehydrogenase / alcohol dehydrogenase: BCS7_08340; acetaldehyde dehydrogenase / alcohol dehydrogenase: BCS7_10235; alcohol dehydrogenase, propanol-preferring: adhP (BCS7_15165), adhP (BCS7_16980).
- cis-3-Chloro-2-propene-1-ol => cis-3-Chloroallyl aldehyde. cis-3-Chloro-2-propene-1-ol + NAD+ <=> cis-3-Chloroallyl aldehyde + NADH + H+ (R05234, EC 1.1.1.1). Catalysed by S-(hydroxymethyl)glutathione dehydrogenase / alcohol dehydrogenase: BCS7_08340; acetaldehyde dehydrogenase / alcohol dehydrogenase: BCS7_10235; alcohol dehydrogenase, propanol-preferring: adhP.

Name of this pathway: Chloroalkane and chloroalkene degradation - Pectobacterium odoriferum
KEGG pathway pcv00625
Class: Metabolism > Xenobiotics biodegradation and metabolism
